A KEGG organism pathway
Organism: Neobacillus mesonae (Prokaryotes > Bacteria > Bacilli > Neobacillus)
Derived from the reference map by orthology, which does not show that the pathway is active here.

Reaction sequence 1
(1) Uracil <=> 5,6-Dihydrouracil. 5,6-Dihydrouracil + NAD+ <=> Uracil + NADH + H+ (R00977, EC 1.3.1.1). Catalysed by dihydropyrimidine dehydrogenase (NAD+) subunit PreT: CHR53_13325; dihydropyrimidine dehydrogenase (NAD+) subunit PreA: CHR53_13320.
(2) 5,6-Dihydrouracil <=> 3-Ureidopropionate. 5,6-Dihydrouracil + H2O <=> 3-Ureidopropionate (R02269, EC 3.5.2.2). Catalysed by dihydropyrimidinase: hydA (CHR53_13315).
(3) 3-Ureidopropionate <=> beta-Alanine. 3-Ureidopropionate + H2O <=> beta-Alanine + CO2 + Ammonia (R00905, EC 3.5.1.6). Catalysed by beta-ureidopropionase / N-carbamoyl-L-amino-acid hydrolase: CHR53_03485, CHR53_15435, CHR53_25560.
(4) New starting compound: Thymine => (R)-5,6-Dihydrothymine. (R)-5,6-Dihydrothymine + NAD+ <=> Thymine + NADH + H+ (R11026, EC 1.3.1.1). Catalysed by dihydropyrimidine dehydrogenase (NAD+) subunit PreT: CHR53_13325; dihydropyrimidine dehydrogenase (NAD+) subunit PreA: CHR53_13320.
(5) (R)-5,6-Dihydrothymine => (R)-3-Ureidoisobutyrate. (R)-5,6-Dihydrothymine + H2O <=> (R)-3-Ureidoisobutyrate (R03055, EC 3.5.2.2). Catalysed by dihydropyrimidinase: hydA.
(6) (R)-3-Ureidoisobutyrate => (R)-3-Amino-2-methylpropanoate. (R)-3-Ureidoisobutyrate + H2O <=> (R)-3-Amino-2-methylpropanoate + CO2 + Ammonia (R04666, EC 3.5.1.6). Catalysed by beta-ureidopropionase / N-carbamoyl-L-amino-acid hydrolase: CHR53_03485, CHR53_15435, CHR53_25560.

Further reactions
* Propanoyl-CoA <=> Propenoyl-CoA. Electron-transferring flavoprotein + Propanoyl-CoA <=> Reduced electron-transferring flavoprotein + Propenoyl-CoA (R04432, EC 1.3.8.1). Catalysed by butyryl-CoA dehydrogenase: CHR53_27210.
* Propenoyl-CoA <=> 3-Hydroxypropionyl-CoA. 3-Hydroxypropionyl-CoA <=> Propenoyl-CoA + H2O (R03045, EC 4.2.1.17). Catalysed by enoyl-CoA hydratase: CHR53_20310.
* 3-Oxopropanoate => Acetyl-CoA. 3-Oxopropanoate + CoA + NAD+ <=> Acetyl-CoA + CO2 + NADH + H+ (R00705, EC 1.2.1.18, 1.2.1.27). Catalysed by malonate-semialdehyde dehydrogenase (acetylating) / methylmalonate-semialdehyde dehydrogenase: mmsA (CHR53_13780).
* 3-Oxopropanoate => Acetyl-CoA. 3-Oxopropanoate + CoA + NADP+ <=> Acetyl-CoA + CO2 + NADPH + H+ (R00706, EC 1.2.1.18). Catalysed by malonate-semialdehyde dehydrogenase (acetylating) / methylmalonate-semialdehyde dehydrogenase: mmsA.
* beta-Alanine <=> 3-Oxopropanoate. beta-Alanine + 2-Oxoglutarate <=> 3-Oxopropanoate + L-Glutamate (R00908, EC 2.6.1.19). Catalysed by 4-aminobutyrate aminotransferase / (S)-3-amino-2-methylpropionate transaminase / 5-aminovalerate transaminase: CHR53_04680, gabT (CHR53_14265), CHR53_15390, CHR53_22125.
* beta-Alanine => Pantothenate. ATP + (R)-Pantoate + beta-Alanine <=> AMP + Diphosphate + Pantothenate (R02473, EC 6.3.2.1). Catalysed by pantoate--beta-alanine ligase: CHR53_18715.
* L-Aspartate => beta-Alanine. L-Aspartate <=> beta-Alanine + CO2 (R00489, EC 4.1.1.11). Catalysed by aspartate 1-decarboxylase: panD (CHR53_18710).
* 3-Aminopropanal => beta-Alanine. 3-Aminopropanal + NAD+ + H2O <=> beta-Alanine + NADH + H+ (R00904, EC 1.2.1.3). Catalysed by aldehyde dehydrogenase (NAD+): CHR53_13120, CHR53_13760, CHR53_16380, CHR53_20300.
* 4-Aminobutyraldehyde => 4-Aminobutanoate. 4-Aminobutyraldehyde + NAD+ + H2O <=> 4-Aminobutanoate + NADH + H+ (R02549, EC 1.2.1.3). Catalysed by aldehyde dehydrogenase (NAD+): CHR53_13120, CHR53_13760, CHR53_16380, CHR53_20300.

Name of this pathway: beta-Alanine metabolism - Neobacillus mesonae
KEGG pathway nmk00410
Class: Metabolism > Metabolism of other amino acids

Modules complete in this genome
* Pyrimidine degradation, uracil => beta-alanine, thymine => 3-aminoisobutanoate (M00046)
